Organism: Cardamine hirsuta
Source: MapMan bin assignment (PLAZA 5.0)

Genes assigned to this bin (1):
- CARHR109600

MapMan bin: Protein translocation > mitochondrion > outer mitochondrion membrane SAM insertion system > component Metaxin
Identifier: 23.2.2.2
Parent bin: Protein translocation > mitochondrion > outer mitochondrion membrane SAM insertion system
